# Protein biosynthesis > organelle translation machineries > peptide deformylation

Organism: Galdieria sulphuraria
Source: MapMan bin assignment (Mercator4 X4, Ensembl Plants 39)

Protein biosynthesis > organelle translation machineries > peptide deformylation > PDF formylmethionine deformylase (1):
Gasu_00200

Identifier: 17.6.6
Parent bin: Protein biosynthesis > organelle translation machineries
Child terms with annotated genes: Protein biosynthesis > organelle translation machineries > peptide deformylation > PDF formylmethionine deformylase (1)
